Ribosome - Acinetobacter wanghuae
KEGG pathway awg03010
Organism: Acinetobacter wanghuae (Prokaryotes > Bacteria > other Gammaproteobacteria > Acinetobacter)
The steps and any description are KEGG's general ones. This genome's genes are matched to them by orthology.
Class: Genetic Information Processing > Translation

Genes:
rpsB (GFH30_08655): 30S ribosomal protein S2 [K02967]
rpsC (GFH30_11280): 30S ribosomal protein S3 [K02982]
rpsD (GFH30_11190): 30S ribosomal protein S4 [K02986]
rpsE (GFH30_11225): 30S ribosomal protein S5 [K02988]
rpsF (GFH30_07410): 30S ribosomal protein S6 [K02990]
rpsG (GFH30_03040): 30S ribosomal protein S7 [K02992]
rpsH (GFH30_11240): 30S ribosomal protein S8 [K02994]
rpsI (GFH30_10500): 30S ribosomal protein S9 [K02996]
rpsJ (GFH30_11315): 30S ribosomal protein S10 [K02946]
rpsK (GFH30_11195): 30S ribosomal protein S11 [K02948]
rpsL (GFH30_03035): 30S ribosomal protein S12 [K02950]
rpsM (GFH30_11200): 30S ribosomal protein S13 [K02952]
rpsN (GFH30_11245): 30S ribosomal protein S14 [K02954]
rpsO (GFH30_01475): 30S ribosomal protein S15 [K02956]
rpsP (GFH30_11650): 30S ribosomal protein S16 [K02959]
rpsQ (GFH30_11265): 30S ribosomal protein S17 [K02961]
rpsR (GFH30_07415): 30S ribosomal protein S18 [K02963]
rpsS (GFH30_11290): 30S ribosomal protein S19 [K02965]
rpsT (GFH30_05845): 30S ribosomal protein S20 [K02968]
rpsU (GFH30_05225): 30S ribosomal protein S21 [K02970]
rplA (GFH30_01310): 50S ribosomal protein L1 [K02863]
rplB (GFH30_11295): 50S ribosomal protein L2 [K02886]
rplC (GFH30_11310): 50S ribosomal protein L3 [K02906]
rplD (GFH30_11305): 50S ribosomal protein L4 [K02926]
rplE (GFH30_11250): 50S ribosomal protein L5 [K02931]
rplF (GFH30_11235): 50S ribosomal protein L6 [K02933]
rplL (GFH30_01320): 50S ribosomal protein L7/L12 [K02935]
rplI (GFH30_07420): 50S ribosomal protein L9 [K02939]
rplJ (GFH30_01315): 50S ribosomal protein L10 [K02864]
rplK (GFH30_01305): 50S ribosomal protein L11 [K02867]
rplM (GFH30_10495): 50S ribosomal protein L13 [K02871]
rplN (GFH30_11260): 50S ribosomal protein L14 [K02874]
rplO (GFH30_11215): 50S ribosomal protein L15 [K02876]
rplP (GFH30_11275): 50S ribosomal protein L16 [K02878]
rplQ (GFH30_11180): 50S ribosomal protein L17 [K02879]
rplR (GFH30_11230): 50S ribosomal protein L18 [K02881]
rplS (GFH30_11635): 50S ribosomal protein L19 [K02884]
rplT (GFH30_02580): 50S ribosomal protein L20 [K02887]
rplU (GFH30_09640): 50S ribosomal protein L21 [K02888]
rplV (GFH30_11285): 50S ribosomal protein L22 [K02890]
rplW (GFH30_11300): 50S ribosomal protein L23 [K02892]
rplX (GFH30_11255): 50S ribosomal protein L24 [K02895]
rplY (GFH30_09505): 50S ribosomal protein L25 [K02897]
rpmA (GFH30_09635): 50S ribosomal protein L27 [K02899]
rpmB (GFH30_01955): 50S ribosomal protein L28 [K02902]
rpmC (GFH30_11270): 50S ribosomal protein L29 [K02904]
rpmD (GFH30_11220): 50S ribosomal protein L30 [K02907]
rpmE (GFH30_04870): 50S ribosomal protein L31 [K02909]
GFH30_11505: type B 50S ribosomal protein L31 [K02909]
rpmF (GFH30_02995): 50S ribosomal protein L32 [K02911]
rpmG (GFH30_01950): 50S ribosomal protein L33 [K02913]
rpmH (GFH30_13250): 50S ribosomal protein L34 [K02914]
rpmI (GFH30_02575): 50S ribosomal protein L35 [K02916]
rpmJ (GFH30_11205): 50S ribosomal protein L36 [K02919]
GFH30_00100: 16S ribosomal RNA [K01977]
GFH30_13140: 16S ribosomal RNA [K01977]
GFH30_10980: 16S ribosomal RNA [K01977]
GFH30_02700: 16S ribosomal RNA [K01977]
GFH30_06990: 16S ribosomal RNA [K01977]
GFH30_10565: 16S ribosomal RNA [K01977]
GFH30_12400: 16S ribosomal RNA [K01977]
GFH30_00115: 23S ribosomal RNA [K01980]
GFH30_13125: 23S ribosomal RNA [K01980]
GFH30_10965: 23S ribosomal RNA [K01980]
GFH30_06975: 23S ribosomal RNA [K01980]
GFH30_02715: 23S ribosomal RNA [K01980]
GFH30_12385: 23S ribosomal RNA [K01980]
GFH30_10550: 23S ribosomal RNA [K01980]
rrf (GFH30_00120): 5S ribosomal RNA [K01985]
rrf (GFH30_13120): 5S ribosomal RNA [K01985]
rrf (GFH30_10960): 5S ribosomal RNA [K01985]
rrf (GFH30_10545): 5S ribosomal RNA [K01985]
rrf (GFH30_06970): 5S ribosomal RNA [K01985]
rrf (GFH30_02720): 5S ribosomal RNA [K01985]
rrf (GFH30_12380): 5S ribosomal RNA [K01985]
